Organism: Phaeocystidibacter marisrubri. Proteins placed by automatic annotation (unreviewed entries).

Sub-pathway: (S)-malate from fumarate
Step 1 of 1: fumarate hydratase (EC 4.2.1.2). Genes: fumC (F8C82_09260, A0A6L3ZE28)
  (S)-malate = fumarate + H2O [RHEA:12460]

Sub-pathway: isocitrate from oxaloacetate
Step 2 of 2: aconitate hydratase (EC 4.2.1.3). Genes: F8C82_02600 (A0A6L3ZJI9)
  citrate = D-threo-isocitrate [RHEA:10336]

Sub-pathway: succinate from succinyl-CoA (ligase route)
Step 1 of 1: succinate--CoA ligase (ADP-forming) (EC 6.2.1.5); succinate--CoA ligase (GDP-forming) (EC 6.2.1.4). Genes: sucC (F8C82_04695, A0A6L3ZI66), sucD (F8C82_05240, A0A6L3ZJK1)
  succinate + ATP + CoA = succinyl-CoA + ADP + phosphate [RHEA:17661]
  GTP + succinate + CoA = succinyl-CoA + GDP + phosphate [RHEA:22120]

Not placed at a step:
Other members. Genes: F8C82_08630 (A0A6L3ZD22)

Pathway: tricarboxylic acid cycle (carbohydrate metabolism) in Phaeocystidibacter marisrubri.
